L-ascorbate biosynthesis via UDP-alpha-D-glucuronate pathway in Anas zonorhyncha

Class: Cofactor biosynthesis. Proteins placed by automatic annotation (unreviewed entries).

Sub-pathway: L-ascorbate from UDP-alpha-D-glucuronate
Step 4 of 4: L-gulonolactone oxidase (EC 1.1.3.8). Genes: ENSAZOG00000018627.1 (A0A8B9W0J4)
  L-gulono-1,4-lactone + O2 = L-ascorbate + H2O2 + H(+) [RHEA:32363]
